Myo-inositol biosynthesis in Egretta garzetta

Class: Polyol metabolism. Proteins placed by automatic annotation (unreviewed entries).

Sub-pathway: myo-inositol from D-glucose 6-phosphate
Step 1 of 2: inositol-3-phosphate synthase (EC 5.5.1.4). Genes: Z169_12919 (A0A091JDZ1)
  D-glucose 6-phosphate = 1D-myo-inositol 3-phosphate [RHEA:10716]
Step 2 of 2: inositol-phosphate phosphatase (EC 3.1.3.25). Genes: Z169_05770 (A0A091KE49)
  a myo-inositol phosphate + H2O = myo-inositol + phosphate [RHEA:24056]
Step 2 of 2: inositol-phosphate phosphatase (EC 3.1.3.25); D-galactose 1-phosphate phosphatase (EC 3.1.3.94). Genes: Z169_05535 (A0A091IUE7)
  a myo-inositol phosphate + H2O = myo-inositol + phosphate [RHEA:24056]
  alpha-D-galactose 1-phosphate + H2O = D-galactose + phosphate [RHEA:29315]
  1D-myo-inositol 3-phosphate + H2O = myo-inositol + phosphate [RHEA:30739]
  1D-myo-inositol 4-phosphate + H2O = myo-inositol + phosphate [RHEA:30735]
  1D-myo-inositol 1-phosphate + H2O = myo-inositol + phosphate [RHEA:27670]
  alpha-D-glucose 1-phosphate + H2O = D-glucose + phosphate [RHEA:19933]
  1D-myo-inositol 6-phosphate + H2O = myo-inositol + phosphate [RHEA:44160]
  glycerol 2-phosphate + H2O = glycerol + phosphate [RHEA:13105]
  1D-myo-inositol 5-phosphate + H2O = myo-inositol + phosphate [RHEA:44156]
  1D-myo-inositol 2-phosphate + H2O = myo-inositol + phosphate [RHEA:44152]
  adenosine 2'-phosphate + H2O = adenosine + phosphate [RHEA:37343]
  scyllo-inositol 1-phosphate + H2O = scyllo-inositol + phosphate [RHEA:82131]
  D-glucose 6-phosphate + H2O = D-glucose + phosphate [RHEA:16689]
  beta-D-fructose 1-phosphate + H2O = D-fructose + phosphate [RHEA:35603]
